Organism: Thermobacillus composti KWC4. Proteins placed by automatic annotation (unreviewed entries).

Member: cytochrome-c oxidase (EC 7.1.1.9). Genes: Theco_0545 (L0EC44)
  4 Fe(II)-[cytochrome c] + O2 + 8 H(+)(in) = 4 Fe(III)-[cytochrome c] + 2 H2O + 4 H(+)(out) [RHEA:11436]

Pathway: oxidative phosphorylation (energy metabolism) in Thermobacillus composti KWC4.
